# Pseudomyxococcus hansupus mixupus

Carbohydrate-active enzymes of this genome, by CAZy family (locus or protein name [GenBank protein]).
Taxonomy ID: 1297742
Lineage: cellular organisms; Bacteria; Pseudomonadati; Myxococcota; Myxococcia; Myxococcales; Cystobacterineae; Myxococcaceae; Pseudomyxococcus
Glycoside Hydrolases (GH) in 62 proteins; GlycosylTransferases (GT) in 71 proteins; Polysaccharide Lyases (PL) in 5 proteins; Carbohydrate Esterases (CE) in 4 proteins; Auxiliary Activitys (AA) in 1 proteins; Carbohydrate-Binding Modules (CBM) in 41 proteins

GH1
  A176_000596 [AKQ63684.1]
  A176_000330 [AKQ63418.1]
GH3
  A176_000268 [AKQ63356.1]
GH5
  A176_002824 [AKQ65912.1]
GH13
  A176_005449 [AKQ68537.1]
  A176_003254 [AKQ66342.1]
  A176_003243 [AKQ66331.1]
  A176_003255 (fragment) [AKQ66343.1]
GH13+CBM20
  A176_001535 [AKQ64623.1]
GH15
  A176_007394 [AKQ70482.1]
  A176_007118 [AKQ70206.1]
  A176_006979 [AKQ70067.1]
GH16
  A176_000335 [AKQ63423.1]
GH16+CBM61
  A176_002073 [AKQ65161.1]
GH18
  A176_004762 [AKQ67850.1]
GH18+CBM13
  A176_000694 [AKQ63782.1]
GH23
  A176_003541 [AKQ66629.1]
  A176_006904 [AKQ69992.1]
  A176_003930 [AKQ67018.1]
  A176_003428 (fragment) [AKQ66516.1]
  A176_002872 [AKQ65960.1]
  A176_003604 [AKQ66692.1]
  A176_006785 [AKQ69873.1]
  A176_002271 [AKQ65359.1]
  A176_003587 [AKQ66675.1]
  A176_000532 [AKQ63620.1]
GH23+CBM50+CBM50+CBM50
  A176_001223 [AKQ64311.1]
GH26
  A176_007288 [AKQ70376.1]
GH30+CBM13
  A176_004222 [AKQ67310.1]
GH43
  A176_006314 [AKQ69402.1]
GH44
  A176_007081 [AKQ70169.1]
GH57
  A176_004016 [AKQ67104.1]
GH77
  A176_000426 [AKQ63514.1]
  A176_006498 [AKQ69586.1]
GH102
  A176_007224 [AKQ70312.1]
GH123
  A176_004396 [AKQ67484.1]
GH128
  A176_002608 [AKQ65696.1]
GH158
  A176_000272 [AKQ63360.1]
GH171
  A176_002721 [AKQ65809.1]
GH186
  A176_004658 [AKQ67746.1]
GH191
  A176_000619 [AKQ63707.1]
GHnc
  A176_005213 [AKQ68301.1]
  A176_007210 [AKQ70298.1]
  A176_000681 [AKQ63769.1]
  A176_000664 [AKQ63752.1]
GT1
  A176_002466 [AKQ65554.1]
  A176_004891 [AKQ67979.1]
  A176_002368 [AKQ65456.1]
  A176_006422 [AKQ69510.1]
  A176_005581 [AKQ68669.1]
  A176_006695 [AKQ69783.1]
GT2
  A176_007084 [AKQ70172.1]
  A176_005562 (fragment) [AKQ68650.1]
  A176_001542 [AKQ64630.1]
  A176_000051 [AKQ63139.1]
  A176_005932 [AKQ69020.1]
  A176_006105 [AKQ69193.1]
  A176_005931 [AKQ69019.1]
  A176_005945 [AKQ69033.1]
  A176_002174 [AKQ65262.1]
  A176_003441 [AKQ66529.1]
  A176_007100 [AKQ70188.1]
  A176_001168 (fragment) [AKQ64256.1]
  A176_004660 [AKQ67748.1]
  A176_003455 [AKQ66543.1]
  A176_005047 [AKQ68135.1]
  A176_004684 [AKQ67772.1]
  A176_002278 [AKQ65366.1]
  A176_001576 [AKQ64664.1]
GT2+GT2+GT4
  A176_002276 [AKQ65364.1]
GT4
  A176_005937 [AKQ69025.1]
  A176_002283 (fragment) [AKQ65371.1]
  A176_004090 [AKQ67178.1]
  A176_001579 [AKQ64667.1]
  A176_002182 [AKQ65270.1]
  A176_007091 [AKQ70179.1]
  A176_005936 [AKQ69024.1]
  A176_003689 [AKQ66777.1]
  A176_005941 [AKQ69029.1]
  A176_000709 [AKQ63797.1]
  A176_003688 [AKQ66776.1]
  A176_002181 [AKQ65269.1]
  A176_003982 [AKQ67070.1]
  A176_005939 [AKQ69027.1]
  A176_007086 [AKQ70174.1]
  A176_004018 [AKQ67106.1]
  A176_005942 [AKQ69030.1]
  A176_005935 [AKQ69023.1]
  A176_000588 [AKQ63676.1]
  A176_005938 [AKQ69026.1]
  A176_007352 [AKQ70440.1]
  A176_006221 [AKQ69309.1]
  A176_004089 [AKQ67177.1]
  A176_004681 [AKQ67769.1]
GT4+GT2
  A176_002281 [AKQ65369.1]
GT4+GT4
  A176_001578 [AKQ64666.1]
GT5
  A176_005704 [AKQ68792.1]
GT9
  A176_002187 [AKQ65275.1]
GT19
  A176_002175 [AKQ65263.1]
GT20
  A176_005762 [AKQ68850.1]
GT21
  A176_002097 [AKQ65185.1]
GT26
  A176_007080 [AKQ70168.1]
GT28
  A176_001317 [AKQ64405.1]
GT30
  A176_002180 [AKQ65268.1]
GT35
  A176_001079 [AKQ64167.1]
GT51
  A176_004622 [AKQ67710.1]
  A176_000985 [AKQ64073.1]
  A176_001610 [AKQ64698.1]
  A176_001694 [AKQ64782.1]
GT119
  A176_001316 [AKQ64404.1]
  A176_004386 [AKQ67474.1]
GT121
  A176_003983 [AKQ67071.1]
GTnc
  A176_001539 [AKQ64627.1]
  A176_005053 [AKQ68141.1]
PL9
  A176_000658 [AKQ63746.1]
PL12
  A176_004342 [AKQ67430.1]
PLnc
  A176_003959 (fragment) [AKQ67047.1]
  A176_002009 [AKQ65097.1]
  A176_007688 [AKQ70776.1]
CE1
  A176_007003 [AKQ70091.1]
CE2
  A176_004839 [AKQ67927.1]
CE11
  A176_001921 (fragment) [AKQ65009.1]
CEnc+CBM8
  A176_005499 [AKQ68587.1]
AA10+CBM73
  A176_004076 [AKQ67164.1]
CBM4+GH6
  A176_002053 [AKQ65141.1]
CBM8+GH18
  A176_005354 [AKQ68442.1]
  A176_005738 [AKQ68826.1]
CBM12+GH18
  A176_004082 [AKQ67170.1]
  A176_003735 [AKQ66823.1]
CBM13
  A176_001488 [AKQ64576.1]
  A176_003737 [AKQ66825.1]
CBM13+GH19
  A176_002364 [AKQ65452.1]
CBM21+CBM21
  A176_000844 [AKQ63932.1]
CBM32
  A176_004813 [AKQ67901.1]
  A176_001643 [AKQ64731.1]
  A176_004132 [AKQ67220.1]
  A176_006483 [AKQ69571.1]
CBM32+CBM32+GH3+CBM32
  A176_007476 [AKQ70564.1]
CBM47+CBM47
  A176_001647 [AKQ64735.1]
CBM48+GH13
  A176_001552 [AKQ64640.1]
  A176_006485 [AKQ69573.1]
  A176_005448 [AKQ68536.1]
  A176_006561 [AKQ69649.1]
  A176_003465 [AKQ66553.1]
  A176_001533 [AKQ64621.1]
  A176_003257 [AKQ66345.1]
CBM50
  A176_002447 [AKQ65535.1]
  A176_004743 [AKQ67831.1]
  A176_006453 [AKQ69541.1]
  A176_001473 [AKQ64561.1]
  A176_002976 [AKQ66064.1]
  A176_006572 [AKQ69660.1]
  A176_004010 [AKQ67098.1]
CBM50+CBM50+CBM50+GH19
  A176_007137 [AKQ70225.1]
CBM50+GH23
  A176_004714 [AKQ67802.1]
CBM56
  A176_003230 [AKQ66318.1]
CBM63
  A176_003339 [AKQ66427.1]
CBM92+GH16
  A176_000693 [AKQ63781.1]